Organism: Lusitaniella coriacea LEGE 07157. Proteins placed by automatic annotation (unreviewed entries).

Sub-pathway: L-tryptophan from chorismate
Step 1 of 5: anthranilate synthase (EC 4.1.3.27). Genes: trpE (IQ249_00335, A0A8J7B6F5)
  chorismate + L-glutamine = anthranilate + pyruvate + L-glutamate + H(+) [RHEA:21732]
Step 2 of 5: anthranilate phosphoribosyltransferase (EC 2.4.2.18). Genes: trpD (IQ249_00255, A0A8J7AM04)
  N-(5-phospho-beta-D-ribosyl)anthranilate + diphosphate = 5-phospho-alpha-D-ribose 1-diphosphate + anthranilate [RHEA:11768]
Step 4 of 5: indole-3-glycerol-phosphate synthase (EC 4.1.1.48). Genes: trpC (IQ249_04930, A0A8J7B8A7)
  1-(2-carboxyphenylamino)-1-deoxy-D-ribulose 5-phosphate + H(+) = (1S,2R)-1-C-(indol-3-yl)glycerol 3-phosphate + CO2 + H2O [RHEA:23476]
Step 5 of 5: tryptophan synthase (EC 4.2.1.20). Genes: trpB (IQ249_15660, A0A8J7DY99), trpA (IQ249_21225, A0A8J7DZD3)
  (1S,2R)-1-C-(indol-3-yl)glycerol 3-phosphate + L-serine = D-glyceraldehyde 3-phosphate + L-tryptophan + H2O [RHEA:10532]

Pathway: L-tryptophan biosynthesis (amino-acid biosynthesis) in Lusitaniella coriacea LEGE 07157.
